Pathway: Histidine metabolism - Dorea longicatena
KEGG pathway dlo00340
Organism: Dorea longicatena (Prokaryotes > Bacteria > Clostridia > Dorea)
Projected from a reference pathway through KEGG orthologs, so not all of it need apply to this organism.
Class: Metabolism > Amino acid metabolism

Histidine biosynthesis, PRPP => histidine (module M00026, complete in this genome)
1. 5-Phospho-alpha-D-ribose 1-diphosphate <=> 1-(5-Phospho-D-ribosyl)-ATP. 1-(5-Phospho-D-ribosyl)-ATP + Diphosphate <=> ATP + 5-Phospho-alpha-D-ribose 1-diphosphate (R01071, EC 2.4.2.17). Catalysed by ATP phosphoribosyltransferase: hisG (K5I24_01255); ATP phosphoribosyltransferase regulatory subunit: hisZ (K5I24_01250).
2. 1-(5-Phospho-D-ribosyl)-ATP => Phosphoribosyl-AMP. 1-(5-Phospho-D-ribosyl)-ATP + H2O <=> Phosphoribosyl-AMP + Diphosphate (R04035, EC 3.6.1.31). Catalysed by phosphoribosyl-AMP cyclohydrolase / phosphoribosyl-ATP pyrophosphohydrolase: hisIE (K5I24_01270).
3. Phosphoribosyl-AMP => 5-(5-Phospho-D-ribosylaminoformimino)-1-(5-phosphoribosyl)-imidazole-4-carboxamide. Phosphoribosyl-AMP + H2O <=> 5-(5-Phospho-D-ribosylaminoformimino)-1-(5-phosphoribosyl)-imidazole-4-carboxamide (R04037, EC 3.5.4.19). Catalysed by phosphoribosyl-AMP cyclohydrolase / phosphoribosyl-ATP pyrophosphohydrolase: hisIE.
4. 5-(5-Phospho-D-ribosylaminoformimino)-1-(5-phosphoribosyl)-imidazole-4-carboxamide <=> N-(5'-Phospho-D-1'-ribulosylformimino)-5-amino-1-(5''-phospho-D-ribosyl)-4-imidazolecarboxamide (R04640, EC 5.3.1.16). Catalysed by phosphoribosylformimino-5-aminoimidazole carboxamide ribotide isomerase: hisA (K5I24_04315).
5. N-(5'-Phospho-D-1'-ribulosylformimino)-5-amino-1-(5''-phospho-D-ribosyl)-4-imidazolecarboxamide => D-erythro-1-(Imidazol-4-yl)glycerol 3-phosphate. N-(5'-Phospho-D-1'-ribulosylformimino)-5-amino-1-(5''-phospho-D-ribosyl)-4-imidazolecarboxamide + L-Glutamine <=> D-erythro-1-(Imidazol-4-yl)glycerol 3-phosphate + 1-(5'-Phosphoribosyl)-5-amino-4-imidazolecarboxamide + L-Glutamate (R04558, EC 4.3.2.10). Catalysed by imidazole glycerol-phosphate synthase subunit HisF: hisF (K5I24_15750); imidazole glycerol-phosphate synthase subunit HisH: hisH (K5I24_15745).
6. D-erythro-1-(Imidazol-4-yl)glycerol 3-phosphate => 3-(Imidazol-4-yl)-2-oxopropyl phosphate. D-erythro-1-(Imidazol-4-yl)glycerol 3-phosphate <=> 3-(Imidazol-4-yl)-2-oxopropyl phosphate + H2O (R03457, EC 4.2.1.19). Catalysed by imidazoleglycerol-phosphate dehydratase: hisB (K5I24_01265).
7. 3-(Imidazol-4-yl)-2-oxopropyl phosphate <=> L-Histidinol phosphate. L-Histidinol phosphate + 2-Oxoglutarate <=> 3-(Imidazol-4-yl)-2-oxopropyl phosphate + L-Glutamate (R03243, EC 2.6.1.9). Catalysed by histidinol-phosphate aminotransferase: hisC (K5I24_16245).
8. L-Histidinol phosphate => L-Histidinol. L-Histidinol phosphate + H2O <=> L-Histidinol + Orthophosphate (R03013, EC 3.1.3.15). Catalysed by histidinol-phosphatase (PHP family): K5I24_00860.
9. L-Histidinol => L-Histidinal. L-Histidinol + NAD+ <=> L-Histidinal + NADH + H+ (R03012, EC 1.1.1.23). Catalysed by histidinol dehydrogenase: hisD (K5I24_01260).
10. L-Histidinal => L-Histidine. L-Histidinal + H2O + NAD+ <=> L-Histidine + NADH + H+ (R01163, EC 1.1.1.23). Catalysed by histidinol dehydrogenase: hisD.

Further reactions
Imidazole-4-acetaldehyde => Imidazole-4-acetate. Imidazole-4-acetaldehyde + NAD+ + H2O <=> Imidazole-4-acetate + NADH + H+ (R04065, EC 1.2.1.3). Catalysed by aldehyde dehydrogenase (NAD+): K5I24_07240.

Modules complete in this genome
Histidine biosynthesis, PRPP => histidine (M00026)
